UMP biosynthesis via de novo pathway in Micromonospora nigra

Class: Pyrimidine metabolism. Proteins placed by automatic annotation (unreviewed entries).

Sub-pathway: (S)-dihydroorotate from bicarbonate
Step 1 of 3: carbamoyl-phosphate synthase (glutamine-hydrolyzing) (EC 6.3.5.5); glutaminase (EC 3.5.1.2). Genes: carA (GA0070616_4807, A0A1C6SX02)
  hydrogencarbonate + L-glutamine + 2 ATP + H2O = carbamoyl phosphate + L-glutamate + 2 ADP + phosphate + 2 H(+) [RHEA:18633]
  L-glutamine + H2O = L-glutamate + NH4(+) [RHEA:15889]
Step 1 of 3: carbamoyl-phosphate synthase (glutamine-hydrolyzing) (EC 6.3.5.5); carbamoyl-phosphate synthase (ammonia) (EC 6.3.4.16). Genes: carB (GA0070616_4808, A0A1C6SWD1)
  hydrogencarbonate + L-glutamine + 2 ATP + H2O = carbamoyl phosphate + L-glutamate + 2 ADP + phosphate + 2 H(+) [RHEA:18633]
  hydrogencarbonate + NH4(+) + 2 ATP = carbamoyl phosphate + 2 ADP + phosphate + 2 H(+) [RHEA:18029]
Step 3 of 3: dihydroorotase (EC 3.5.2.3). Genes: pyrC (GA0070616_4806, A0A1C6SWT0)
  (S)-dihydroorotate + H2O = N-carbamoyl-L-aspartate + H(+) [RHEA:24296]

Sub-pathway: orotate from (S)-dihydroorotate (quinone route)
Step 1 of 1: dihydroorotate dehydrogenase (quinone) (EC 1.3.5.2). Genes: pyrD (GA0070616_4809, A0A1C6SW95)
  (S)-dihydroorotate + a quinone = orotate + a quinol [RHEA:30187]

Sub-pathway: UMP from orotate
Step 1 of 2: orotate phosphoribosyltransferase (EC 2.4.2.10). Genes: pyrE (GA0070616_1136, A0A1C6RI45), pyrE (GA0070616_2727, A0A1C6S246)
  orotidine 5'-phosphate + diphosphate = orotate + 5-phospho-alpha-D-ribose 1-diphosphate [RHEA:10380]
Step 2 of 2: orotidine-5'-phosphate decarboxylase (EC 4.1.1.23). Genes: pyrF (GA0070616_4811, A0A1C6SWU8)
  orotidine 5'-phosphate + H(+) = UMP + CO2 [RHEA:11596]
